One subsystem of EMBL GEMs Paracoccus homiensis DSM 17862, a genome-scale metabolic model of Paracoccus homiensis DSM 17862: 14 reactions and 1 gene.
The model file names no subsystems; reactions are grouped by the subsystem or pathway that their identifiers have in BiGG, VMH, KEGG or MetaCyc, so a group may be only a fragment of its pathway.

1. DPHAPC100
   Coenzyme A + C10:0-Medium-chain length Polyhydroxyalkanoate. → (R)-Hydroxydecanoyl-CoA + Medium-chain length Polyhydroxyalkanoate growing.  (cytosol)

2. PHAPC100
   (R)-Hydroxydecanoyl-CoA + Medium-chain length Polyhydroxyalkanoate growing. → Coenzyme A + C10:0-Medium-chain length Polyhydroxyalkanoate.  (cytosol)
   Genes: WP_090737466.1

3. PHAPC120
   (R)-3-Hydroxydodecanoyl-CoA + Medium-chain length Polyhydroxyalkanoate growing. → Coenzyme A + C12:0-Medium-chain length Polyhydroxyalkanoate.  (cytosol)
   Genes: WP_090737466.1

4. DPHAPC120
   Coenzyme A + C12:0-Medium-chain length Polyhydroxyalkanoate. → (R)-3-Hydroxydodecanoyl-CoA + Medium-chain length Polyhydroxyalkanoate growing.  (cytosol)

5. PHAPC121
   (R)-Hydroxydodecanoyl-5-en-CoA + Medium-chain length Polyhydroxyalkanoate growing. → Coenzyme A + C12:1-Medium-chain length Polyhydroxyalkanoate.  (cytosol)
   Genes: WP_090737466.1

6. DPHAPC121
   Coenzyme A + C12:1-Medium-chain length Polyhydroxyalkanoate. → (R)-Hydroxydodecanoyl-5-en-CoA + Medium-chain length Polyhydroxyalkanoate growing.  (cytosol)

7. PHAPC140
   (R)-3-hydroxytetradecanoyl-coa + Medium-chain length Polyhydroxyalkanoate growing. → Coenzyme A + C14:0-Medium-chain length Polyhydroxyalkanoate.  (cytosol)
   Genes: WP_090737466.1

8. DPHAPC140
   Coenzyme A + C14:0-Medium-chain length Polyhydroxyalkanoate. → (R)-3-hydroxytetradecanoyl-coa + Medium-chain length Polyhydroxyalkanoate growing.  (cytosol)

9. PHAPC141
   (R)-3-hydroxy-cis-myristol-7-eoyl-CoA + Medium-chain length Polyhydroxyalkanoate growing. → Coenzyme A + C14:1-Medium-chain length Polyhydroxyalkanoate.  (cytosol)
   Genes: WP_090737466.1

10. DPHAPC141
   Coenzyme A + C14:1-Medium-chain length Polyhydroxyalkanoate. → (R)-3-hydroxy-cis-myristol-7-eoyl-CoA + Medium-chain length Polyhydroxyalkanoate growing.  (cytosol)

11. PHAPC60
   (R)-Hydroxyhexanoyl-CoA + Medium-chain length Polyhydroxyalkanoate growing. → Coenzyme A + C6:0-Medium-chain length Polyhydroxyalkanoate  (cytosol)
   Genes: WP_090737466.1

12. DPHAPC60
   Coenzyme A + C6:0-Medium-chain length Polyhydroxyalkanoate → (R)-Hydroxyhexanoyl-CoA + Medium-chain length Polyhydroxyalkanoate growing.  (cytosol)

13. PHAPC80
   (R)-Hydroxyoctanoyl-CoA + Medium-chain length Polyhydroxyalkanoate growing. → Coenzyme A + C8:0-Medium-chain length Polyhydroxyalkanoate.  (cytosol)
   Genes: WP_090737466.1

14. DPHAPC80
   Coenzyme A + C8:0-Medium-chain length Polyhydroxyalkanoate. → (R)-Hydroxyoctanoyl-CoA + Medium-chain length Polyhydroxyalkanoate growing.  (cytosol)

Subsystem: PHAs Metabolism